767916.3 (emmamglass/ProbioticsAndWomensHealth): Glucosinolate biosynthesis
Organism: Mycobacterium paraense
6 reactions and 1 gene.
The model file names no subsystems; reactions are grouped by the subsystem or pathway that their identifiers have in BiGG, VMH, KEGG or MetaCyc, so a group may be only a fragment of its pathway.
Gene identifiers with a prefix, such as mmal:CKJ54_17320, appear to be sequence matches in KEGG and can belong to other species.

1. 2-(2'-methylthio)ethylmalate hydroxymutase (rxn13975_c), EC 5.4.4.-
   2-(2'-Methylthio)ethylmalate ⇌ 3-(2'-Methylthio)ethylmalate  (cytosol)
   Genes: mmal:CKJ54_17320

2. 2-(3'-methylthio)heptylmalate hydroxymutase (rxn14156_c), EC 5.4.4.-
   2-(7'-Methylthio)heptylmalate ⇌ 3-(7'-Methylthio)heptylmalate  (cytosol)
   Genes: mmal:CKJ54_17320

3. 2-(3'-methylthio)butylmalate hydroxymutase (rxn14059_c), EC 5.4.4.-
   2-(4'-Methylthio)butylmalate ⇌ 3-(4'-Methylthio)butylmalate  (cytosol)
   Genes: mmal:CKJ54_17320

4. 2-(3'-methylthio)pentylmalate hydroxymutase (rxn14278_c), EC 5.4.4.-
   2-(5'-Methylthio)pentylmalate ⇌ 3-(5'-Methylthio)pentylmalate  (cytosol)
   Genes: mmal:CKJ54_17320

5. 2-(3'-methylthio)hexylmalate hydroxymutase (rxn13995_c), EC 5.4.4.-
   2-(6'-Methylthio)hexylmalate ⇌ 3-(6'-Methylthio)hexylmalate  (cytosol)
   Genes: mmal:CKJ54_17320

6. 2-(3'-methylthio)propylmalate hydroxymutase (rxn14248_c), EC 5.4.4.-
   2-(3'-Methylthio)propylmalate ⇌ 3-(3'-Methylthio)propylmalate  (cytosol)
   Genes: mmal:CKJ54_17320